Pathway: Glycerophospholipid metabolism - Lactiplantibacillus brownii
KEGG pathway lbs00564
Organism: Lactiplantibacillus brownii (Prokaryotes > Bacteria > Bacilli > Lactiplantibacillus)
Genes are placed on KEGG's reference pathway by orthology. The organism may not use every step.
Only part of this genome's gene assignments is listed here.
Class: Metabolism > Lipid metabolism

[Reactions]
- Phosphatidate => CDP-diacylglycerol. CTP + Phosphatidate <=> Diphosphate + CDP-diacylglycerol (R01799, EC 2.7.7.41). Catalysed by phosphatidate cytidylyltransferase: cdsA (MH1LPH_15170).
- sn-Glycero-3-phosphocholine => sn-Glycerol 3-phosphate + Choline. sn-Glycero-3-phosphocholine + H2O <=> Choline + sn-Glycerol 3-phosphate (R01030, EC 3.1.4.46). Catalysed by glycerophosphoryl diester phosphodiesterase: glpQ1 (MH1LPH_10470), glpQ2 (MH1LPH_12310), glpQ3 (MH1LPH_18650), glpQ4 (MH1LPH_19820).
- sn-Glycerol 3-phosphate <=> Glycerone phosphate. sn-Glycerol 3-phosphate + NAD+ <=> Glycerone phosphate + NADH + H+ (R00842, EC 1.1.1.94). Catalysed by glycerol-3-phosphate dehydrogenase (NAD(P)+): gpsA (MH1LPH_05680).
- sn-Glycerol 3-phosphate <=> Glycerone phosphate. sn-Glycerol 3-phosphate + NADP+ <=> Glycerone phosphate + NADPH + H+ (R00844, EC 1.1.1.94). Catalysed by glycerol-3-phosphate dehydrogenase (NAD(P)+): gpsA.
- sn-Glycerol 3-phosphate => CDP-glycerol. CTP + sn-Glycerol 3-phosphate <=> Diphosphate + CDP-glycerol (R00856, EC 2.7.7.39). Catalysed by glycerol-3-phosphate cytidylyltransferase: tagD1 (MH1LPH_00550), tagD2 (MH1LPH_17940).
- sn-Glycerol 3-phosphate => 1-Acyl-sn-glycerol 3-phosphate. Acyl phosphate + sn-Glycerol 3-phosphate <=> 1-Acyl-sn-glycerol 3-phosphate + Orthophosphate (R12241, EC 2.3.1.275). Catalysed by acyl phosphate:glycerol-3-phosphate acyltransferase: plsY (MH1LPH_14080).
- sn-Glycero-3-phosphoethanolamine => Ethanolamine + sn-Glycerol 3-phosphate. sn-Glycero-3-phosphoethanolamine + H2O <=> Ethanolamine + sn-Glycerol 3-phosphate (R01470, EC 3.1.4.46). Catalysed by glycerophosphoryl diester phosphodiesterase: glpQ1, glpQ2, glpQ3, glpQ4.
- CDP-diacylglycerol => Phosphatidylglycerophosphate. CDP-diacylglycerol + sn-Glycerol 3-phosphate <=> CMP + Phosphatidylglycerophosphate (R01801, EC 2.7.8.5). Catalysed by CDP-diacylglycerol---glycerol-3-phosphate 3-phosphatidyltransferase: pgsA (MH1LPH_18350).
- Phosphatidylglycerol => Cardiolipin. 2 Phosphatidylglycerol <=> Cardiolipin + Glycerol (R07390, EC 2.7.8.-). Catalysed by cardiolipin synthase A/B: cls (MH1LPH_25740).
